Cell cycle organisation > mitosis and meiosis > meiotic recombination > meiotic exit > meiotic exit regulator (MS5/TDM1)
Spirodela polyrhiza, MapMan bin assignment (PLAZA 5.0)

Identifier: 13.3.5.6.1
Parent bin: Cell cycle organisation > mitosis and meiosis > meiotic recombination > meiotic exit

Genes assigned to this bin (1):
- Spipo0G0122700
